Protein lipoylation via exogenous pathway in Crypturellus undulatus

Class: Protein modification. Proteins placed by automatic annotation (unreviewed entries).

Sub-pathway: protein N(6)-(lipoyl)lysine from lipoate
Step 2 of 2: lipoyl amidotransferase (EC 2.3.1.200). Genes: Lipt1 (CRYUND_R10899, A0A7K4LGJ1)
  N(6)-[(R)-lipoyl]-L-lysyl-[glycine-cleavage complex H protein] + L-lysyl-[lipoyl-carrier protein] = L-lysyl-[glycine-cleavage complex H protein] + N(6)-[(R)-lipoyl]-L-lysyl-[lipoyl-carrier protein] [RHEA:16413]
  (R)-lipoyl-5'-AMP + L-lysyl-[lipoyl-carrier protein] = N(6)-[(R)-lipoyl]-L-lysyl-[lipoyl-carrier protein] + AMP + 2 H(+) [RHEA:20473]
